MapMan bin: External stimuli response > pathogen > pattern-triggered immunity (PTI) network > fungal elicitor response
Species: Triticum dicoccoides
Database: MapMan bin assignment (PLAZA 5.0)
Identifier: 26.9.1.2
Parent bin: External stimuli response > pathogen > pattern-triggered immunity (PTI) network
Child terms with annotated genes: External stimuli response > pathogen > pattern-triggered immunity (PTI) network > fungal elicitor response > CERK1-LYK5 chitin receptor complex (4); External stimuli response > pathogen > pattern-triggered immunity (PTI) network > fungal elicitor response > chitin receptor protein kinase (CEBiP) (4); External stimuli response > pathogen > pattern-triggered immunity (PTI) network > fungal elicitor response > protein kinase (PBL27/RLCK185) (12)

External stimuli response > pathogen > pattern-triggered immunity (PTI) network > fungal elicitor response > CERK1-LYK5 chitin receptor complex (4):
TRIDC6AG061330, TRIDC6BG068800, TRIDC6BG068830, TRIDC7BG025660

External stimuli response > pathogen > pattern-triggered immunity (PTI) network > fungal elicitor response > chitin receptor protein kinase (CEBiP) (4):
- TRIDC4BG055300
- TRIDC5AG050740
- TRIDC5AG071280
- TRIDC5BG054980

External stimuli response > pathogen > pattern-triggered immunity (PTI) network > fungal elicitor response > protein kinase (PBL27/RLCK185) (12):
LOC119353386, LOC119340983, LOC119362182, LOC119267896, LOC119353098, LOC119278433, TRIDC2AG041380, LOC119275746, LOC119277267, LOC119362523, LOC119270303, LOC119364119
